A KEGG organism pathway
Organism: Rhodanobacter thiooxydans (Prokaryotes > Bacteria > other Gammaproteobacteria > Rhodanobacter)
Derived from the reference map by orthology, which does not show that the pathway is active here.

Reactions:
- L-Asparagine => L-Aspartate. L-Asparagine + H2O <=> L-Aspartate + Ammonia (R00485, EC 3.5.1.1). Catalysed by L-asparaginase: LRK53_06135; L-asparaginase / beta-aspartyl-peptidase: LRK53_05855.
- 3-Cyano-L-alanine => gamma-Glutamyl-beta-cyanoalanine. 3-Cyano-L-alanine + L-Glutamate <=> gamma-Glutamyl-beta-cyanoalanine + H2O (R03970, EC 2.3.2.2). Catalysed by gamma-glutamyltranspeptidase / glutathione hydrolase: ggt (LRK53_15220).
- 3-Aminopropiononitrile => gamma-Glutamyl-beta-aminopropiononitrile. 3-Aminopropiononitrile + L-Glutamate <=> gamma-Glutamyl-beta-aminopropiononitrile + H2O (R03971, EC 2.3.2.2). Catalysed by gamma-glutamyltranspeptidase / glutathione hydrolase: ggt.
- Dhurrin => (S)-4-Hydroxymandelonitrile. Dhurrin + H2O <=> (S)-4-Hydroxymandelonitrile + beta-D-Glucose (R10035, EC 3.2.1.21). Catalysed by beta-glucosidase: LRK53_00850, LRK53_09625; beta-glucosidase: LRK53_02460.
- Glycine <=> L-Serine. 5,10-Methylenetetrahydrofolate + Glycine + H2O <=> Tetrahydrofolate + L-Serine (R00945, EC 2.1.2.1). Catalysed by glycine hydroxymethyltransferase: LRK53_05390.
- Prunasin => Mandelonitrile. Prunasin + H2O <=> Mandelonitrile + D-Glucose (R02558, EC 3.2.1.21). Catalysed by beta-glucosidase: LRK53_00850, LRK53_09625; beta-glucosidase: LRK53_02460.
- Amygdalin => Prunasin. Prunasin + D-Glucose <=> Amygdalin + H2O (R02985, EC 3.2.1.21). Catalysed by beta-glucosidase: LRK53_00850, LRK53_09625; beta-glucosidase: LRK53_02460.
- Lotaustralin => (2R)-2-Hydroxy-2-methylbutanenitrile. Lotaustralin + H2O <=> (2R)-2-Hydroxy-2-methylbutanenitrile + beta-D-Glucose (R10039, EC 3.2.1.21). Catalysed by beta-glucosidase: LRK53_00850, LRK53_09625; beta-glucosidase: LRK53_02460.
- Linamarin => Acetone cyanohydrin. Linamarin + H2O <=> Acetone cyanohydrin + beta-D-Glucose (R10040, EC 3.2.1.21). Catalysed by beta-glucosidase: LRK53_00850, LRK53_09625; beta-glucosidase: LRK53_02460.

Name of this pathway: Cyanoamino acid metabolism - Rhodanobacter thiooxydans
KEGG pathway rth00460
Class: Metabolism > Metabolism of other amino acids
